Flagellar assembly - Parasaccharibacter sp. TMW 2.1888
KEGG pathway parz02040
Organism: Parasaccharibacter sp. TMW 2.1888 (Prokaryotes > Bacteria > Alphaproteobacteria > Parasaccharibacter)
Projected from a reference pathway through KEGG orthologs, so not all of it need apply to this organism.
Class: Cellular Processes > Cell motility

Genes
fliE (DTQ13_02455): flagellar hook-basal body complex protein FliE [K02408]
fliF (DTQ13_02620): flagellar M-ring protein FliF [K02409]
DTQ13_02615: flagellar motor switch protein FliG [K02410]
DTQ13_02535: flagellar protein export ATPase FliI [K02412; EC 7.4.2.8]
DTQ13_02710: flagellar basal body-associated protein FliL [K02415]
DTQ13_02705: flagellar motor switch protein FliM [K02416]
fliN (DTQ13_02605): flagellar motor switch protein FliN [K02417]
DTQ13_02600: hypothetical protein [K02418]
fliP (DTQ13_02595): flagellar biosynthetic protein FliP [K02419]
DTQ13_02460: flagellar biosynthetic protein FliQ [K02420]
DTQ13_02465: type III secretion protein [K02421]
flhA (DTQ13_02585): flagellar biosynthesis protein FlhA [K02400]
DTQ13_02470: flagellar type III secretion system protein FlhB [K02401]
flgA (DTQ13_02645): flagella basal body P-ring formation protein FlgA [K02386]
DTQ13_02440: flagellar biosynthesis protein FlgB [K02387]
flgC (DTQ13_02435): flagellar basal body rod protein FlgC [K02388]
DTQ13_02505: flagellar biosynthesis protein FlgD [K02389]
DTQ13_02475: flagellar hook-basal body complex protein [K02390]
flgF (DTQ13_02655): flagellar basal-body rod protein FlgF [K02391]
flgG (DTQ13_02650): flagellar basal-body rod protein FlgG [K02392]
DTQ13_02640: flagellar basal body L-ring protein FlgH [K02393]
DTQ13_02565: flagellar basal body P-ring protein FlgI [K02394]
DTQ13_02560: chemotaxis protein [K02395]
flgK (DTQ13_02660): flagellar hook-associated protein FlgK [K02396]
DTQ13_02665: flagellar biosynthesis protein FlgL [K02397]
DTQ13_00925: flagellin
